AMP biosynthesis via de novo pathway in Ureibacillus endophyticus

Class: Purine metabolism. Proteins placed by automatic annotation (unreviewed entries).

Sub-pathway: AMP from IMP
Step 1 of 2: adenylosuccinate synthase (EC 6.3.4.4). Genes: purA (D8M03_09735, A0A494Z1Z7)
  IMP + L-aspartate + GTP = N(6)-(1,2-dicarboxyethyl)-AMP + GDP + phosphate + 2 H(+) [RHEA:15753]
Step 2 of 2: adenylosuccinate lyase (EC 4.3.2.2). Genes: purB (D8M03_10055, A0A494Z1S5)
  N(6)-(1,2-dicarboxyethyl)-AMP = fumarate + AMP [RHEA:16853]
  (2S)-2-[5-amino-1-(5-phospho-beta-D-ribosyl)imidazole-4-carboxamido]succinate = 5-amino-1-(5-phospho-beta-D-ribosyl)imidazole-4-carboxamide + fumarate [RHEA:23920]
